Anaplerotic Reactions in Actinopolymorpha cephalotaxi CPCC 202808
Subsystem of EMBL GEMs Actinopolymorpha cephalotaxi CPCC 202808, a genome-scale metabolic model of Actinopolymorpha cephalotaxi CPCC 202808. It holds 8 reactions and 9 genes.
The model file names no subsystems; reactions are grouped by the subsystem or pathway that their identifiers have in BiGG, VMH, KEGG or MetaCyc, so a group may be only a fragment of its pathway.

1. Isocitrate lyase, EC 4.1.3.1
   Isocitrate => Glyoxylate + Succinate  (cytosol)
   Genes: WP_092882483.1

2. Malate synthase, EC 2.3.3.9
   Acetyl-CoA + Glyoxylate + H2O => CoA + H+ + L-Malate  (cytosol)
   Genes: WP_092882265.1

3. Malic enzyme (NAD), EC 1.1.1.39
   L-Malate + NAD+ => CO2 + NADH + Pyruvate  (cytosol)
   Genes: WP_092887101.1

4. Malic enzyme (NADP), EC 1.1.1.40
   L-Malate + NADP+ => CO2 + NADPH + Pyruvate  (cytosol)
   Genes: WP_092879922.1 or WP_092887101.1

5. Inorganic diphosphatase, EC 3.6.1.1
   H2O + Diphosphate => H+ + 2 Phosphate  (cytosol)
   Genes: WP_092881641.1 or WP_092881647.1 or WP_092882296.1

6. Inorganic triphosphatase, EC 3.6.1.25
   H2O + Inorganic triphosphate => H+ + Phosphate + Diphosphate  (cytosol)
   Genes: WP_092881647.1

7. Phosphoenolpyruvate carboxylase, EC 4.1.1.31
   CO2 + H2O + Phosphoenolpyruvate => H+ + Oxaloacetate + Phosphate  (cytosol)
   Genes: WP_092880496.1

8. Phosphoenolpyruvate carboxykinase, EC 4.1.1.49
   ATP + Oxaloacetate => ADP + CO2 + Phosphoenolpyruvate  (cytosol)
   Genes: WP_092886387.1